Organism: Mus musculus (translated from human by orthology)
Evidence: text mining, prediction, high-throughput screens or automatic expansion of pathway diagrams; not curated as such by hand

Text-mined or predicted regulation:
- Nfe2l2 (Nuclear factor erythroid 2-related factor 2) induces transcription of [this gene product] [ExTRI; PMID 15790560, 24613345]
- Nrf1 (Nuclear respiratory factor 1) induces transcription of [this gene product] [ExTRI; PMID 10601325, 8248256]
- Zfpm1 (Zinc finger protein ZFPM1) induces transcription of [this gene product] [GEREDB; PMID 10438528]
- Transcription factors without a cited paper, each regulates transcription of [this gene product]: Bcl3, Ccnt2, Smarca4, Tcf4 [ENCODE-proximal]; Cebpb, Ep300, Fosl2, Foxa1, Foxa2, Hdac2, Hnf4g, Jun, Jund, Maff, Mafk, Rxra [ENCODE-distal]; Creb1 [RegNetwork, TRED, DoRothEA confidence D]; Creb3, Irf2, Klf13, Neurod1, Smad1, Tfdp1, Zeb2, Zfp644 [ReMap, DoRothEA confidence D]; Ctcf, Stat1, Tfap2c, Znf263 [PAZAR, DoRothEA confidence D]; Hnf4a [ENCODE-distal, PAZAR, DoRothEA confidence D]

Target: Nfe2
Identifier: A0A0R4J0Y5